One subsystem of EMBL GEMs Salibacterium qingdaonense CGMCC 1 6134, a genome-scale metabolic model of Salibacterium qingdaonense CGMCC 1 6134: 85 reactions and 52 genes.
The model file names no subsystems; reactions are grouped by the subsystem or pathway that their identifiers have in BiGG, VMH, KEGG or MetaCyc, so a group may be only a fragment of its pathway.

1. Adenylate kinase, EC 2.7.4.3
   AMP + ATP <-> 2 ADP  (cytosol)
   Genes: WP_090927760.1

2. Adenylate cyclase, EC 4.6.1.1
   ATP -> CAMP + Diphosphate  (cytosol)

3. 3',5'-cyclic-nucleotide phosphodiesterase, EC 3.1.4.53
   CAMP + H2O -> AMP + H+  (cytosol)
   Genes: WP_090925295.1

4. ATP amine hydrolysis (spontaneous), EC 3.5.4.18
   ATP + H+ + H2O -> ITP + Ammonium  (cytosol)
   Genes: none (spontaneous)

5. Nucleoside-triphosphatase (ITP), EC 3.6.1.5
   H2O + ITP -> H+ + IDP + Phosphate  (cytosol)
   Genes: WP_090925569.1 or WP_090927216.1

6. Nucleoside triphosphate pyrophosphorylase (itp), EC 3.6.1.8
   H2O + ITP -> H+ + IMP + Diphosphate  (cytosol)
   Genes: WP_090928182.1 or WP_090928627.1

7. 5'-nucleotidase (IMP), EC 3.1.3.5
   H2O + IMP -> Inosine + Phosphate  (cytosol)
   Genes: WP_090926747.1

8. Purine-nucleoside phosphorylase (Inosine), EC 2.4.2.15
   Inosine + Phosphate <-> Hypoxanthine + Alpha-D-Ribose 1-phosphate  (cytosol)
   Genes: WP_090926863.1

9. Hypoxanthine dehydrogenase, EC 1.17.1.4
   H2O + Hypoxanthine + NAD+ -> H+ + NADH + Xanthine  (cytosol)
   Genes: WP_090925036.1 or WP_090925037.1 or WP_090925038.1 or WP_090925039.1 or WP_090925266.1

10. Purine-nucleoside phosphorylase (Xanthosine), EC 2.4.2.1
   Phosphate + Xanthosine <-> Alpha-D-Ribose 1-phosphate + Xanthine  (cytosol)
   Genes: WP_090926863.1

11. Purine-nucleoside phosphorylase (Adenosine), EC 2.4.2.1
   Adenosine + Phosphate <-> Adenine + Alpha-D-Ribose 1-phosphate  (cytosol)
   Genes: WP_090926863.1

12. Adenine deaminase, EC 3.5.4.2
   Adenine + H+ + H2O -> Hypoxanthine + Ammonium  (cytosol)
   Genes: WP_090925019.1 or WP_090927366.1

13. Hypoxanthine phosphoribosyltransferase (Hypoxanthine), EC 2.4.2.8
   Hypoxanthine + 5-Phospho-alpha-D-ribose 1-diphosphate -> IMP + Diphosphate  (cytosol)
   Genes: WP_090928161.1

14. Purine-nucleoside phosphorylase (Deoxyinosine), EC 2.4.2.4
   Deoxyinosine + Phosphate <-> 2-Deoxy-D-ribose 1-phosphate + Hypoxanthine  (cytosol)
   Genes: WP_090926863.1

15. Deoxyuridine phosphorylase, EC 2.4.2.4
   Deoxyuridine + Phosphate <-> 2-Deoxy-D-ribose 1-phosphate + Uracil  (cytosol)
   Genes: WP_090926863.1 or WP_090927206.1

16. Purine-nucleoside phosphorylase (Deoxyadenosine), EC 2.4.2.1
   Deoxyadenosine + Phosphate <-> 2-Deoxy-D-ribose 1-phosphate + Adenine  (cytosol)
   Genes: WP_090926863.1

17. Purine-nucleoside phosphorylase (Deoxyguanosine), EC 2.4.2.4
   Deoxyguanosine + Phosphate <-> 2-Deoxy-D-ribose 1-phosphate + Guanine  (cytosol)
   Genes: WP_090926863.1

18. Thymidine phosphorylase, EC 2.4.2.4
   Phosphate + Thymidine <-> 2-Deoxy-D-ribose 1-phosphate + Thymine  (cytosol)
   Genes: WP_090927206.1

19. Guanine deaminase, EC 3.5.4.3
   Guanine + H+ + H2O -> Ammonium + Xanthine  (cytosol)
   Genes: WP_090926165.1 or WP_090928357.1

20. Xanthine dehydrogenase, EC 1.17.1.4
   H2O + NAD+ + Xanthine -> H+ + NADH + Urate  (cytosol)
   Genes: WP_090925036.1 or WP_090925037.1 or WP_090925038.1 or WP_090925039.1 or WP_090925266.1

21. Xanthine phosphoribosyltransferase, EC 2.4.2.8
   5-Phospho-alpha-D-ribose 1-diphosphate + Xanthine -> Diphosphate + Xanthosine 5'-phosphate  (cytosol)
   Genes: WP_090928731.1

22. 5'-nucleotidase (XMP), EC 3.1.3.5
   H2O + Xanthosine 5'-phosphate -> Phosphate + Xanthosine  (cytosol)
   Genes: WP_090926235.1 or WP_090926747.1

23. Guanine phosphoribosyltransferase, EC 2.4.2.8
   Guanine + 5-Phospho-alpha-D-ribose 1-diphosphate -> GMP + Diphosphate  (cytosol)
   Genes: WP_090925670.1 or WP_090925983.1 or WP_090928161.1

24. Guanylate kinase (GMP:ATP), EC 2.7.4.8
   ATP + GMP <-> ADP + GDP  (cytosol)
   Genes: WP_090925561.1

25. 5'-nucleotidase (GMP), EC 3.1.3.5
   GMP + H2O -> Guanosine + Phosphate  (cytosol)
   Genes: WP_090926235.1 or WP_090926747.1

26. Purine-nucleoside phosphorylase (Guanosine), EC 2.4.2.15
   Guanosine + Phosphate <-> Guanine + Alpha-D-Ribose 1-phosphate  (cytosol)
   Genes: WP_090926863.1

27. Pyrimidine-nucleoside phosphorylase (uracil), EC 2.4.2.3
   Phosphate + Uridine <-> Alpha-D-Ribose 1-phosphate + Uracil  (cytosol)
   Genes: WP_090927206.1

28. Uracil phosphoribosyltransferase, EC 2.4.2.9
   5-Phospho-alpha-D-ribose 1-diphosphate + Uracil -> Diphosphate + UMP  (cytosol)
   Genes: WP_090925549.1 or WP_090926445.1

29. 5'-nucleotidase (UMP), EC 3.1.3.5
   H2O + UMP -> Phosphate + Uridine  (cytosol)
   Genes: WP_090925781.1 or WP_090925942.1 or WP_090926235.1 or WP_090926747.1

30. UMP kinase, EC 2.7.4.4
   ATP + UMP <-> ADP + UDP  (cytosol)
   Genes: WP_090926091.1 or WP_090926814.1

31. Adenine phosphoribosyltransferase, EC 2.4.2.8
   Adenine + 5-Phospho-alpha-D-ribose 1-diphosphate -> AMP + Diphosphate  (cytosol)
   Genes: WP_090925670.1 or WP_090925983.1

32. Cytidylate kinase (CMP), EC 2.7.4.25
   ATP + CMP <-> ADP + CDP  (cytosol)
   Genes: WP_090926814.1

33. Nucleoside-diphosphate kinase (ATP:CDP), EC 2.7.4.6
   ATP + CDP <-> ADP + CTP  (cytosol)
   Genes: WP_090926795.1

34. Nucleoside-triphosphatase (CTP), EC 3.6.1.5
   CTP + H2O -> CDP + H+ + Phosphate  (cytosol)
   Genes: WP_090925569.1

35. Ribonucleoside-diphosphate reductase (CDP), EC 1.17.4.1
   CDP + Reduced thioredoxin -> DCDP + H2O + Oxidized thioredoxin  (cytosol)
   Genes: WP_090928224.1 or (WP_090926908.1 and WP_090926909.1)

36. Cytidylate kinase (dCMP), EC 2.7.4.25
   ATP + DCMP <-> ADP + DCDP  (cytosol)
   Genes: WP_090926814.1

37. Nucleoside-diphosphate kinase (ATP:dCDP), EC 2.7.4.6
   ATP + DCDP <-> ADP + DCTP  (cytosol)
   Genes: WP_090926795.1

38. DCTP deaminase, EC 3.5.4.13
   DCTP + H+ + H2O -> DUTP + Ammonium  (cytosol)
   Genes: WP_090925294.1

39. Nucleoside-diphosphate kinase (ATP:dUDP), EC 2.7.4.6
   ATP + DUDP <-> ADP + DUTP  (cytosol)
   Genes: WP_090926795.1

40. Nucleoside triphosphate pyrophosphorylase (dctp), EC 3.6.1.65
   DCTP + H2O -> DCMP + H+ + Diphosphate  (cytosol)
   Genes: WP_090928182.1

41. 5'-nucleotidase (dCMP), EC 3.1.3.89
   DCMP + H2O -> Deoxycytidine + Phosphate  (cytosol)
   Genes: WP_090926235.1

42. Deoxycytidine deaminase, EC 3.5.4.5
   Deoxycytidine + H+ + H2O -> Deoxyuridine + Ammonium  (cytosol)
   Genes: WP_090925740.1

43. Deoxyuridine kinase (ATP:Deoxyuridine), EC 2.7.1.21
   ATP + Deoxyuridine -> ADP + DUMP + H+  (cytosol)
   Genes: WP_090926462.1

44. 5'-nucleotidase (dUMP), EC 3.1.3.89
   DUMP + H2O -> Deoxyuridine + Phosphate  (cytosol)
   Genes: WP_090925781.1 or WP_090925942.1 or WP_090926235.1

45. Thymidylate synthase, EC 2.1.1.45
   DUMP + 5,10-Methylenetetrahydrofolate -> 7,8-Dihydrofolate + DTMP  (cytosol)
   Genes: WP_090926749.1

46. DTMP kinase, EC 2.7.4.9
   ATP + DTMP <-> ADP + DTDP  (cytosol)
   Genes: WP_090928899.1

47. Nucleoside-diphosphate kinase (ATP:dTDP), EC 2.7.4.6
   ATP + DTDP <-> ADP + DTTP  (cytosol)
   Genes: WP_090926795.1

48. Nucleoside triphosphate pyrophosphorylase (dttp), EC 3.6.1.19
   DTTP + H2O -> DTMP + H+ + Diphosphate  (cytosol)
   Genes: WP_090928182.1

49. 5'-nucleotidase (dTMP), EC 3.1.3.89
   DTMP + H2O -> Phosphate + Thymidine  (cytosol)
   Genes: WP_090925781.1 or WP_090925942.1 or WP_090926235.1

50. Thymidine kinase (ATP:thymidine), EC 2.7.1.21
   ATP + Thymidine -> ADP + DTMP + H+  (cytosol)
   Genes: WP_090926462.1

51. Uridylate kinase (dUMP), EC 2.7.4.9
   ATP + DUMP <-> ADP + DUDP  (cytosol)
   Genes: WP_090926091.1 or WP_090926814.1 or WP_090928899.1

52. Nucleoside triphosphate pyrophosphorylase (ctp), EC 3.6.1.8
   CTP + H2O -> CMP + H+ + Diphosphate  (cytosol)
   Genes: WP_090928182.1

53. Ribonucleoside triphosphate reductase  CTP, EC 1.17.4.2
   CTP + Reduced thioredoxin -> DCTP + H2O + Oxidized thioredoxin  (cytosol)
   Genes: WP_090928049.1

54. Diguanylate cyclase
   2 GTP -> 2 Diphosphate + Cyclic diguanosine monophosphate  (cytosol)
   Genes: WP_090925049.1 or WP_090925295.1 or WP_090926144.1 or WP_090926472.1 or WP_090926689.1 or WP_090927392.1 or WP_090927393.1 or WP_090927477.1 or WP_090928714.1

55. GTP amine hydrolysis (spontaneous)
   GTP + H+ + H2O -> Ammonium + XTP  (cytosol)
   Genes: none (spontaneous)

56. Nucleoside triphosphate pyrophosphorylase (xtp), EC 3.6.1.66
   H2O + XTP -> H+ + Diphosphate + Xanthosine 5'-phosphate  (cytosol)
   Genes: WP_090928627.1

57. Linear diguanylate phosphodiesterase
   H2O + 5-Phosphoguanylyl(3->5)guanosine -> 2 GMP + H+  (cytosol)

58. Nucleoside-diphosphate kinase (ATP:GDP), EC 2.7.4.6
   ATP + GDP <-> ADP + GTP  (cytosol)
   Genes: WP_090926795.1

59. Nucleoside-diphosphate kinase (ATP:UDP), EC 2.7.4.6
   ATP + UDP <-> ADP + UTP  (cytosol)
   Genes: WP_090926795.1

60. Nucleoside triphosphate pyrophosphorylase (utp), EC 3.6.1.8
   H2O + UTP -> H+ + Diphosphate + UMP  (cytosol)
   Genes: WP_090928182.1

61. Ribonucleoside triphosphate reductase  UTP, EC 1.17.4.2
   Reduced thioredoxin + UTP -> DUTP + H2O + Oxidized thioredoxin  (cytosol)
   Genes: WP_090928049.1

62. Nicotinate-nucleotide adenylyltransferase, EC 2.7.7.18
   ATP + H+ + Nicotinate D-ribonucleotide <-> Deamino-NAD+ + Diphosphate  (cytosol)
   Genes: WP_090925710.1

63. 5'-nucleotidase (CMP), EC 3.1.3.91
   CMP + H2O -> Cytidine + Phosphate  (cytosol)
   Genes: WP_090926235.1 or WP_090926747.1

64. Cytidine deaminase, EC 3.5.4.5
   Cytidine + H+ + H2O -> Ammonium + Uridine  (cytosol)
   Genes: WP_090925740.1

65. 5'-nucleotidase (AMP), EC 3.1.3.5
   AMP + H2O -> Adenosine + Phosphate  (cytosol)
   Genes: WP_090926235.1 or WP_090926747.1

66. Nucleoside-triphosphatase (GTP), EC 3.6.5.6
   GTP + H2O -> GDP + H+ + Phosphate  (cytosol)
   Genes: WP_090925569.1

67. Nucleoside triphosphate pyrophosphorylase (gtp), EC 3.6.1.8
   GTP + H2O -> GMP + H+ + Diphosphate  (cytosol)
   Genes: WP_090926981.1 or WP_090927192.1 or WP_090928182.1

68. Nucleoside triphosphate pyrophosphorylase (atp), EC 3.6.1.8
   ATP + H2O -> AMP + H+ + Diphosphate  (cytosol)
   Genes: WP_090928182.1

69. Ribonucleoside-diphosphate reductase (ADP), EC 1.17.4.1
   ADP + Reduced thioredoxin -> DADP + H2O + Oxidized thioredoxin  (cytosol)
   Genes: WP_090928224.1 or (WP_090926908.1 and WP_090926909.1)

70. Deoxyadenylate kinase, EC 2.7.4.3
   ATP + DAMP <-> ADP + DADP  (cytosol)
   Genes: WP_090925892.1 or WP_090927760.1

71. Nucleoside-diphosphate kinase (ATP:dADP), EC 2.7.4.6
   ATP + DADP <-> ADP + DATP  (cytosol)
   Genes: WP_090926795.1

72. DATP amine hydrolysis (spontaneous)
   DATP + H+ + H2O -> DITP + Ammonium  (cytosol)
   Genes: none (spontaneous)

73. Nucleoside-triphosphatase (dITP)
   DITP + H2O -> DIDP + H+ + Phosphate  (cytosol)
   Genes: WP_090927216.1

74. Nucleoside triphosphate pyrophosphorylase (ditp), EC 3.6.1.66
   DITP + H2O -> DIMP + H+ + Diphosphate  (cytosol)
   Genes: WP_090928182.1 or WP_090928627.1

75. 5'-nucleotidase (dIMP)
   DIMP + H2O -> Deoxyinosine + Phosphate  (cytosol)

76. Nucleoside triphosphate pyrophosphorylase (datp), EC 3.6.1.19
   DATP + H2O -> DAMP + H+ + Diphosphate  (cytosol)
   Genes: WP_090928182.1

77. 5'-nucleotidase (dAMP), EC 3.1.3.89
   DAMP + H2O -> Deoxyadenosine + Phosphate  (cytosol)
   Genes: WP_090926235.1

78. Ribonucleoside-diphosphate reductase (GDP), EC 1.17.4.1
   GDP + Reduced thioredoxin -> DGDP + H2O + Oxidized thioredoxin  (cytosol)
   Genes: WP_090928224.1 or (WP_090926908.1 and WP_090926909.1)

79. Deoxyguanylate kinase (dGMP:ATP), EC 2.7.4.8
   ATP + DGMP <-> ADP + DGDP  (cytosol)
   Genes: WP_090925561.1

80. Nucleoside-diphosphate kinase (ATP:dGDP), EC 2.7.4.6
   ATP + DGDP <-> ADP + DGTP  (cytosol)
   Genes: WP_090926795.1

81. Nucleoside triphosphate pyrophosphorylase (dgtp), EC 3.6.1.19
   DGTP + H2O -> DGMP + H+ + Diphosphate  (cytosol)
   Genes: WP_090926981.1 or WP_090927192.1 or WP_090928182.1

82. 5'-nucleotidase (dGMP), EC 3.1.3.89
   DGMP + H2O -> Deoxyguanosine + Phosphate  (cytosol)
   Genes: WP_090926235.1

83. Ribonucleoside-diphosphate reductase (UDP), EC 1.17.4.1
   Reduced thioredoxin + UDP -> DUDP + H2O + Oxidized thioredoxin  (cytosol)
   Genes: WP_090928224.1 or (WP_090926908.1 and WP_090926909.1)

84. Ribonucleoside triphosphate reductase  ATP, EC 1.17.4.2
   ATP + Reduced thioredoxin -> DATP + H2O + Oxidized thioredoxin  (cytosol)
   Genes: WP_090928049.1

85. Ribonucleoside triphosphate reductase  GTP, EC 1.17.4.2
   GTP + Reduced thioredoxin -> DGTP + H2O + Oxidized thioredoxin  (cytosol)
   Genes: WP_090928049.1

Genes: WP_090925019.1, WP_090927366.1, WP_090927760.1, WP_090925670.1, WP_090925983.1, WP_090925740.1, WP_090926814.1, WP_090925892.1, WP_090925294.1, WP_090925561.1, WP_090925049.1, WP_090925295.1, WP_090926144.1, WP_090926472.1, WP_090926689.1, WP_090927392.1, WP_090927393.1, WP_090927477.1, WP_090928714.1, WP_090928899.1, WP_090926462.1, WP_090926863.1, WP_090927206.1, WP_090926165.1, WP_090928357.1, WP_090928161.1, WP_090925036.1, WP_090925037.1, WP_090925038.1, WP_090925039.1, WP_090925266.1, WP_090926795.1, WP_090925710.1, WP_090925781.1, WP_090925942.1, WP_090926235.1, WP_090926747.1, WP_090925569.1, WP_090927216.1, WP_090926981.1, WP_090927192.1, WP_090928182.1, WP_090928627.1, WP_090928224.1, WP_090926908.1, WP_090926909.1, WP_090928049.1, WP_090926749.1, WP_090926091.1, WP_090925549.1, WP_090926445.1, WP_090928731.1

Subsystem: Nucleotide Salvage Pathway